1-deoxy-D-xylulose 5-phosphate biosynthesis in Celeribacter ethanolicus

Class: Metabolic intermediate biosynthesis. Proteins placed by automatic annotation (unreviewed entries).

Sub-pathway: 1-deoxy-D-xylulose 5-phosphate from D-glyceraldehyde 3-phosphate and pyruvate
Step 1 of 1: 1-deoxy-D-xylulose-5-phosphate synthase (EC 2.2.1.7). Genes: dxs (CEW89_12460, A0A291GCM5)
  D-glyceraldehyde 3-phosphate + pyruvate + H(+) = 1-deoxy-D-xylulose 5-phosphate + CO2 [RHEA:12605]
